Glycolysis / Gluconeogenesis - Giardia lamblia
KEGG pathway gla00010
Organism: Giardia lamblia (Eukaryotes > Protists > Metamonada > Diplomonads)
The steps and any description are KEGG's general ones. This genome's genes are matched to them by orthology.
Class: Metabolism > Carbohydrate metabolism

Glycolysis is the process of converting glucose into pyruvate and generating small amounts of ATP (energy) and NADH (reducing power). It is a central pathway that produces important precursor metabolites: six-carbon compounds of glucose-6P and fructose-6P and three-carbon compounds of glycerone-P, glyceraldehyde-3P, glycerate-3P, phosphoenolpyruvate, and pyruvate. Acetyl-CoA, another important precursor metabolite, is produced by oxidative decarboxylation of pyruvate. When the enzyme genes of this pathway are examined in completely sequenced genomes, the reaction steps of three-carbon compounds from glycerone-P to pyruvate form a conserved core module, which is found in almost all organisms and which sometimes contains operon structures in bacterial genomes. Gluconeogenesis is a synthesis pathway of glucose from noncarbohydrate precursors. It is essentially a reversal of glycolysis with minor variations of alternative paths.

Gluconeogenesis, oxaloacetate => fructose-6P (module M00003, partly present)
Step 1: Oxaloacetate => Phosphoenolpyruvate. GTP + Oxaloacetate <=> GDP + Phosphoenolpyruvate + CO2 (R00431, EC 4.1.1.32). Catalysed by phosphoenolpyruvate carboxykinase (GTP): GL50803_0010623. Alternatively: ITP + Oxaloacetate <=> IDP + Phosphoenolpyruvate + CO2 (R00726, EC 4.1.1.32). Catalysed by phosphoenolpyruvate carboxykinase (GTP): GL50803_0010623.
Step 2: Phosphoenolpyruvate <=> 2-Phospho-D-glycerate. 2-Phospho-D-glycerate <=> Phosphoenolpyruvate + H2O (R00658, EC 4.2.1.11). Catalysed by enolase 1/2/3: GL50803_0011118.
Step 3: 2-Phospho-D-glycerate <=> 3-Phospho-D-glycerate (R01518, EC 5.4.2.12). Catalysed by 2,3-bisphosphoglycerate-independent phosphoglycerate mutase: GL50803_008822.
Step 4: 3-Phospho-D-glycerate <=> 3-Phospho-D-glyceroyl phosphate. ATP + 3-Phospho-D-glycerate <=> ADP + 3-Phospho-D-glyceroyl phosphate (R01512, EC 2.7.2.3). Catalysed by phosphoglycerate kinase: GL50803_0090872.
Step 5: 3-Phospho-D-glyceroyl phosphate <=> D-Glyceraldehyde 3-phosphate. D-Glyceraldehyde 3-phosphate + Orthophosphate + NAD+ <=> 3-Phospho-D-glyceroyl phosphate + NADH + H+ (R01061, EC 1.2.1.12). Catalysed by glyceraldehyde 3-phosphate dehydrogenase (phosphorylating): GL50803_006687, GL50803_0017043.
Step 6: D-Glyceraldehyde 3-phosphate <=> Glycerone phosphate (R01015, EC 5.3.1.1). Catalysed by triosephosphate isomerase (TIM): GL50803_0093938.
Step 7: Glycerone phosphate + D-Glyceraldehyde 3-phosphate <=> D-Fructose 1,6-bisphosphate. D-Fructose 1,6-bisphosphate <=> Glycerone phosphate + D-Glyceraldehyde 3-phosphate (R01068, EC 4.1.2.13). Catalysed by fructose-bisphosphate aldolase, class II: GL50803_0011043.
Step 8: D-Fructose 1,6-bisphosphate => D-Fructose 6-phosphate. Reaction R00762. No gene is listed for this step.

Glycolysis (Embden-Meyerhof pathway), glucose => pyruvate (module M00001, partly present)
Step 1: alpha-D-Glucose => alpha-D-Glucose 6-phosphate. ATP + alpha-D-Glucose <=> ADP + alpha-D-Glucose 6-phosphate (R01786, EC 2.7.1.2). Catalysed by glucokinase: GL50803_008826.
Step 2: alpha-D-Glucose 6-phosphate <=> D-Fructose 6-phosphate (R13199, EC 5.3.1.9). Catalysed by glucose-6-phosphate isomerase: GL50803_009115.
Step 3: D-Fructose 6-phosphate => D-Fructose 1,6-bisphosphate. Reaction R00756 or R05805. No gene is listed for this step.
Step 4: D-Fructose 1,6-bisphosphate <=> Glycerone phosphate + D-Glyceraldehyde 3-phosphate. Reaction R01068 (GL50803_0011043), as in step 7 of module M00003.
Step 5: Glycerone phosphate <=> D-Glyceraldehyde 3-phosphate. Reaction R01015 (GL50803_0093938), as in step 6 of module M00003.
Step 6: D-Glyceraldehyde 3-phosphate <=> 3-Phospho-D-glyceroyl phosphate. Reaction R01061 (GL50803_006687, GL50803_0017043), as in step 5 of module M00003.
Step 7: 3-Phospho-D-glyceroyl phosphate <=> 3-Phospho-D-glycerate. Reaction R01512 (GL50803_0090872), as in step 4 of module M00003.
Step 8: 3-Phospho-D-glycerate <=> 2-Phospho-D-glycerate. Reaction R01518 (GL50803_008822), as in step 3 of module M00003.
Step 9: 2-Phospho-D-glycerate <=> Phosphoenolpyruvate. Reaction R00658 (GL50803_0011118), as in step 2 of module M00003.
Step 10: Phosphoenolpyruvate => Pyruvate. Reaction R00200. No gene is listed for this step.

Further reactions
- beta-D-Glucose => beta-D-Glucose 6-phosphate. ATP + beta-D-Glucose <=> ADP + beta-D-Glucose 6-phosphate (R01600, EC 2.7.1.2). Catalysed by glucokinase: GL50803_008826.
- alpha-D-Glucose 6-phosphate <=> beta-D-Glucose 6-phosphate (R02739, EC 5.3.1.9). Catalysed by glucose-6-phosphate isomerase: GL50803_009115.
- alpha-D-Glucose 6-phosphate <=> beta-D-Fructose 6-phosphate (R02740, EC 5.3.1.9). Catalysed by glucose-6-phosphate isomerase: GL50803_009115.
- D-Fructose 6-phosphate <=> D-Fructose 1,6-bisphosphate. Diphosphate + D-Fructose 6-phosphate <=> Orthophosphate + D-Fructose 1,6-bisphosphate (R00764, EC 2.7.1.90). Catalysed by diphosphate-dependent phosphofructokinase: GL50803_0014993.
- D-Glucose 1-phosphate <=> alpha-D-Glucose 6-phosphate (R00959, EC 5.4.2.2). Catalysed by phosphoglucomutase / phosphopentomutase: GL50803_0017254, GL50803_0011448.

Compounds on the reference map, across all species
Pyruvate; Acetyl-CoA; D-Glucose; Acetate; Oxaloacetate; Thiamin diphosphate; Phosphoenolpyruvate; Acetaldehyde; D-Fructose 6-phosphate; D-Glucose 1-phosphate; Glycerone phosphate; D-Glyceraldehyde 3-phosphate; (S)-Lactate; 3-Phospho-D-glycerate; beta-D-Glucose; 3-Phospho-D-glyceroyl phosphate; alpha-D-Glucose; D-Fructose 1,6-bisphosphate; Ethanol; 2-Phospho-D-glycerate; alpha-D-Glucose 6-phosphate; 2,3-Bisphospho-D-glycerate; beta-D-Glucose 6-phosphate; Salicin; 2-(alpha-Hydroxyethyl)thiamine diphosphate; Arbutin; Arbutin 6-phosphate; Salicin 6-phosphate; Enzyme N6-(lipoyl)lysine; Enzyme N6-(dihydrolipoyl)lysine; [Dihydrolipoyllysine-residue acetyltransferase] S-acetyldihydrolipoyllysine

Related pathways
- Citrate cycle (TCA cycle); Pentose phosphate pathway; Starch and sucrose metabolism; Pyruvate metabolism
